Organism: Drosophila navojoa. Proteins placed by automatic annotation (unreviewed entries).

Member: protein xylosyltransferase (EC 2.4.2.26). Genes: AWZ03_006438 (A0A484BEG5)
  L-seryl-[protein] + UDP-alpha-D-xylose = 3-O-(beta-D-xylosyl)-L-seryl-[protein] + UDP + H(+) [RHEA:50192]

Pathway: chondroitin sulfate biosynthesis (glycan metabolism) in Drosophila navojoa.
